Organism: Saccharobesus litoralis. Proteins placed by automatic annotation (unreviewed entries).

Member: glucosamine-1-phosphate N-acetyltransferase (EC 2.3.1.157); UDP-N-acetylglucosamine diphosphorylase (EC 2.7.7.23). Genes: glmU (C2869_08270, A0A2S0VQD0)
  alpha-D-glucosamine 1-phosphate + acetyl-CoA = N-acetyl-alpha-D-glucosamine 1-phosphate + CoA + H(+) [RHEA:13725]
  N-acetyl-alpha-D-glucosamine 1-phosphate + UTP + H(+) = UDP-N-acetyl-alpha-D-glucosamine + diphosphate [RHEA:13509]
Member: UDP-3-O-(3-hydroxymyristoyl)glucosamine N-acyltransferase (EC 2.3.1.191). Genes: lpxD (C2869_17720, A0A2S0VVE2)
  a UDP-3-O-[(3R)-3-hydroxyacyl]-alpha-D-glucosamine + a (3R)-hydroxyacyl-[ACP] = a UDP-2-N,3-O-bis[(3R)-3-hydroxyacyl]-alpha-D-glucosamine + holo-[ACP] + H(+) [RHEA:53836]
Member: lipid-A-disaccharide synthase (EC 2.4.1.182). Genes: lpxB (C2869_17705, A0A2S0VVA1)
  a lipid X + a UDP-2-N,3-O-bis[(3R)-3-hydroxyacyl]-alpha-D-glucosamine = a lipid A disaccharide + UDP + H(+) [RHEA:67828]

Pathway: LPS lipid A biosynthesis (bacterial outer membrane biogenesis) in Saccharobesus litoralis.
